Organism: Lolium perenne
Source: MapMan bin assignment (PLAZA 5.0)

Genes assigned to this bin (1):
- V3.Lp_chr3_0G10170

MapMan bin: Cell cycle organisation > DNA replication > elongation > single-stranded-DNA binding RPA complex > component RPA3
Identifier: 13.2.3.5.3
Parent bin: Cell cycle organisation > DNA replication > elongation > single-stranded-DNA binding RPA complex
